A KEGG organism pathway
Organism: Prescottella defluvii (Prokaryotes > Bacteria > Actinomycetota > Prescottella)
Genes are placed on KEGG's reference pathway by orthology. The organism may not use every step.
Only part of this genome's gene assignments is listed here.

## Reactions
- Formamide => Ammonia. Formamide + H2O <=> Formate + Ammonia (R00524, EC 3.5.1.49). Catalysed by formamidase: P9209_23335.
- alpha-Aminopropiononitrile => Alanine. alpha-Aminopropiononitrile + 2 H2O <=> Alanine + Ammonia (R03542, EC 3.5.5.1). Catalysed by nitrilase: P9209_07690.
- gamma-Amino-gamma-cyanobutanoate => Glutamate. gamma-Amino-gamma-cyanobutanoate + 2 H2O <=> Glutamate + Ammonia (R01887, EC 3.5.5.1). Catalysed by nitrilase: P9209_07690.
- L-Asparagine => L-Aspartate. L-Asparagine + H2O <=> L-Aspartate + Ammonia (R00485, EC 3.5.1.1). Catalysed by L-asparaginase: P9209_00785.
- Dhurrin => (S)-4-Hydroxymandelonitrile. Dhurrin + H2O <=> (S)-4-Hydroxymandelonitrile + beta-D-Glucose (R10035, EC 3.2.1.21). Catalysed by beta-glucosidase: P9209_13985, P9209_27040.
- Prunasin => Mandelonitrile. Prunasin + H2O <=> Mandelonitrile + D-Glucose (R02558, EC 3.2.1.21). Catalysed by beta-glucosidase: P9209_13985, P9209_27040.
- Amygdalin => Prunasin. Prunasin + D-Glucose <=> Amygdalin + H2O (R02985, EC 3.2.1.21). Catalysed by beta-glucosidase: P9209_13985, P9209_27040.
- Lotaustralin => (2R)-2-Hydroxy-2-methylbutanenitrile. Lotaustralin + H2O <=> (2R)-2-Hydroxy-2-methylbutanenitrile + beta-D-Glucose (R10039, EC 3.2.1.21). Catalysed by beta-glucosidase: P9209_13985, P9209_27040.
- Linamarin => Acetone cyanohydrin. Linamarin + H2O <=> Acetone cyanohydrin + beta-D-Glucose (R10040, EC 3.2.1.21). Catalysed by beta-glucosidase: P9209_13985, P9209_27040.

Name of this pathway: Cyanoamino acid metabolism - Prescottella defluvii
KEGG pathway pdef00460
Class: Metabolism > Metabolism of other amino acids
